One subsystem of EMBL GEMs Chlamydia trachomatis D UW 3 CX, a genome-scale metabolic model of Chlamydia trachomatis D UW 3 CX: 3 reactions and 2 genes.
The model file names no subsystems; reactions are grouped by the subsystem or pathway that their identifiers have in BiGG, VMH, KEGG or MetaCyc, so a group may be only a fragment of its pathway.

1. Oxygen Independent coproporphyrinogen-III oxidase
   2 S-Adenosyl-L-methionine + Coproporphyrinogen III + 2 NADPH + 2 Ferredoxin (oxidized form 4:2) → 2 CO2 + 2 5'-Deoxyadenosine + 2 H+ + 2 L-Methionine + 2 NADP+ + Protoporphyrinogen IX + 2 Ferredoxin (reduced form 4:2)  (cytosol)
   Genes: NP_219555.1

2. Protoporphyrinogen oxidase (anaerobic, FAD)
   3 FAD + Protoporphyrinogen IX → 3 FADH2 + Protoporphyrin  (cytosol)
   Genes: NP_220264.1

3. 5,10-methylenetetrahydrofolate reductase (FADH2), EC 1.7.99.5
   FADH2 + H+ + 5,10-Methylenetetrahydrofolate → 5-Methyltetrahydrofolate + FAD  (cytosol)

Genes: NP_219555.1, NP_220264.1

Subsystem: Vitamins and Cofactor Biosynthesis